inosine-5'-phosphate biosynthesis III in Microchloropsis gaditana
Subsystem of 16bestgem Nannochloropsis gaditana, a genome-scale metabolic model of Microchloropsis gaditana. It holds 3 reactions and 7 genes.

1. IMP 1,2-hydrolase (decyclizing)
   IMP + H2O <-> 5-formamido-1-(5-phospho-D-ribosyl)-imidazole-4-carboxamide  (cytosol)
   Genes: Naga_100010g11

2. phosphoribosylaminoimidazole-succinocarboxamide synthase
   ATP + 5-amino-1-(5-phospho-D-ribosyl)imidazole-4-carboxylate + L-aspartate -> H+ + ADP + phosphate + 5'-phosphoribosyl-4-(N-succinocarboxamide)-5-aminoimidazole  (cytosol)
   Genes: (Naga_101421g1) or (Naga_100001g134 and Naga_100004g33) or (Naga_100033g33)

3. adenylosuccinate lyase
   5'-phosphoribosyl-4-(N-succinocarboxamide)-5-aminoimidazole -> fumarate + 5-amino-1-(5-phospho-D-ribosyl)imidazole-4-carboxamide  (cytosol)
   Genes: (Naga_100068g14) or (Naga_100010g59)